# Alanine, aspartate and glutamate metabolism - Staphylococcus haemolyticus JCSC1435
KEGG pathway sha00250
Organism: Staphylococcus haemolyticus JCSC1435 (Prokaryotes > Bacteria > Bacilli > Staphylococcus)
The steps and any description are KEGG's general ones. This genome's genes are matched to them by orthology.
Class: Metabolism > Amino acid metabolism

GABA (gamma-Aminobutyrate) shunt (module M00027, partly present)
Step 1: L-Glutamate => 4-Aminobutanoate. Reaction R00261. No gene is listed for this step.
Step 2: 4-Aminobutanoate <=> Succinate semialdehyde. 4-Aminobutanoate + 2-Oxoglutarate <=> Succinate semialdehyde + L-Glutamate (R01648, EC 2.6.1.19). Catalysed by 4-aminobutyrate aminotransferase: argD (SH0459).
Step 3: Succinate semialdehyde => Succinate. Succinate semialdehyde + NAD+ + H2O <=> Succinate + NADH + H+ (R00713, EC 1.2.1.16). Catalysed by succinate-semialdehyde dehydrogenase / glutarate-semialdehyde dehydrogenase: unnamed protein product (SH0214). Alternatively: Succinate semialdehyde + NADP+ + H2O <=> Succinate + NADPH + H+ (R00714, EC 1.2.1.16, 1.2.1.79). Catalysed by succinate-semialdehyde dehydrogenase / glutarate-semialdehyde dehydrogenase: unnamed protein product.

Further reactions
- L-Glutamate <=> Ammonia + 2-Oxoglutarate. L-Glutamate + NAD+ + H2O <=> 2-Oxoglutarate + Ammonia + NADH + H+ (R00243, EC 1.4.1.2). Catalysed by glutamate dehydrogenase: gudB (SH1992).
- L-Glutamate <=> Ammonia + 2-Oxoglutarate. L-Glutamate + NADP+ + H2O <=> 2-Oxoglutarate + Ammonia + NADPH + H+ (R00248, EC 1.4.1.13). Catalysed by glutamate synthase (NADPH) large chain: gltB (SH2540); glutamate synthase (NADPH) small chain: gltD (SH2539).
- L-Glutamine + 2-Oxoglutarate => L-Glutamate. 2 L-Glutamate + NADP+ <=> L-Glutamine + 2-Oxoglutarate + NADPH + H+ (R00114, EC 1.4.1.13). Catalysed by glutamate synthase (NADPH) large chain: gltB; glutamate synthase (NADPH) small chain: gltD.
- L-Glutamate => L-Glutamine. ATP + L-Glutamate + Ammonia <=> ADP + Orthophosphate + L-Glutamine (R00253, EC 6.3.1.2). Catalysed by glutamine synthetase: glnA (SH1600).
- L-Glutamine => Ammonia + L-Glutamate. L-Glutamine + H2O <=> L-Glutamate + Ammonia (R00256, EC 3.5.1.2, 6.3.5.5). Catalysed by carbamoyl-phosphate synthase large subunit: pyrAB (SH1711), unnamed protein product (SH0383); carbamoyl-phosphate synthase small subunit: pyrAA (SH1712); phosphoribosylformylglycinamidine synthase subunit PurQ / glutaminase: purQ (SH1889).
- L-Glutamine => Carbamoyl phosphate. 2 ATP + L-Glutamine + HCO3- + H2O <=> 2 ADP + Orthophosphate + L-Glutamate + Carbamoyl phosphate (R00575, EC 6.3.5.5). Catalysed by carbamoyl-phosphate synthase large subunit: pyrAB, unnamed protein product; carbamoyl-phosphate synthase small subunit: pyrAA.
- 2-Oxoglutaramate => 2-Oxoglutarate. 2-Oxoglutaramate + H2O <=> 2-Oxoglutarate + Ammonia (R00269, EC 3.5.1.3). Catalysed by omega-amidase: unnamed protein product (SH0997).
- L-Glutamine => D-Glucosamine 6-phosphate. L-Glutamine + D-Fructose 6-phosphate <=> L-Glutamate + D-Glucosamine 6-phosphate (R00768, EC 2.6.1.16). Catalysed by glutamine---fructose-6-phosphate transaminase (isomerizing): glmS (SH0880).
- L-Glutamine => 5-Phosphoribosylamine. 5-Phosphoribosylamine + Diphosphate + L-Glutamate <=> L-Glutamine + 5-Phospho-alpha-D-ribose 1-diphosphate + H2O (R01072, EC 2.4.2.14). Catalysed by amidophosphoribosyltransferase: purF (SH1887).
- (S)-1-Pyrroline-5-carboxylate <=> L-Glutamate. (S)-1-Pyrroline-5-carboxylate + NAD+ + 2 H2O <=> L-Glutamate + NADH + H+ (R00707, EC 1.2.1.88). Catalysed by 1-pyrroline-5-carboxylate dehydrogenase: rocA (SH0500).
- (S)-1-Pyrroline-5-carboxylate <=> L-Glutamate. (S)-1-Pyrroline-5-carboxylate + NADP+ + 2 H2O <=> L-Glutamate + NADPH + H+ (R00708, EC 1.2.1.88). Catalysed by 1-pyrroline-5-carboxylate dehydrogenase: rocA.
- Pyruvate => L-Alanine. L-Alanine + NAD+ + H2O <=> Pyruvate + Ammonia + NADH + H+ (R00396, EC 1.4.1.1). Catalysed by alanine dehydrogenase: ald (SH1216).
- 2-Oxosuccinamate => Oxaloacetate. 2-Oxosuccinamate + H2O <=> Oxaloacetate + Ammonia (R00348, EC 3.5.1.3). Catalysed by omega-amidase: unnamed protein product.
- L-Asparagine => L-Aspartate. L-Asparagine + H2O <=> L-Aspartate + Ammonia (R00485, EC 3.5.1.1). Catalysed by L-asparaginase: ansA (SH1433).
- L-Aspartate => N6-(1,2-Dicarboxyethyl)-AMP. GTP + IMP + L-Aspartate <=> GDP + Orthophosphate + N6-(1,2-Dicarboxyethyl)-AMP (R01135, EC 6.3.4.4). Catalysed by adenylosuccinate synthase: purA (SH0016).
- N6-(1,2-Dicarboxyethyl)-AMP => Fumarate. N6-(1,2-Dicarboxyethyl)-AMP <=> Fumarate + AMP (R01083, EC 4.3.2.2). Catalysed by adenylosuccinate lyase: purB (SH1043).
- L-Aspartate => N-Carbamoyl-L-aspartate. Carbamoyl phosphate + L-Aspartate <=> Orthophosphate + N-Carbamoyl-L-aspartate (R01397, EC 2.1.3.2). Catalysed by aspartate carbamoyltransferase catalytic subunit: pyrB (SH1714).
- L-Aspartate => N-(L-Arginino)succinate. ATP + L-Citrulline + L-Aspartate <=> AMP + Diphosphate + N-(L-Arginino)succinate (R01954, EC 6.3.4.5). Catalysed by argininosuccinate synthase: argG (SH1989).
- N-(L-Arginino)succinate => Fumarate. N-(L-Arginino)succinate <=> Fumarate + L-Arginine (R01086, EC 4.3.2.1). Catalysed by argininosuccinate lyase: argH (SH1990).
